A KEGG organism pathway
Organism: Metapseudomonas lalkuanensis (Prokaryotes > Bacteria > other Gammaproteobacteria > Metapseudomonas)
Projected from a reference pathway through KEGG orthologs, so not all of it need apply to this organism.

## Reactions
D-Glucose 1-phosphate => UDP-glucose. UTP + D-Glucose 1-phosphate <=> Diphosphate + UDP-glucose (R00289, EC 2.7.7.9). Catalysed by UTP--glucose-1-phosphate uridylyltransferase: galU (FXN65_15130).
D-Glucose 1-phosphate <=> D-Glucose 6-phosphate (R08639, EC 5.4.2.2). Catalysed by phosphomannomutase / phosphoglucomutase: FXN65_27165.
D-Glucose 1-phosphate => CDP-glucose. CTP + D-Glucose 1-phosphate <=> Diphosphate + CDP-glucose (R00956, EC 2.7.7.33). Catalysed by glucose-1-phosphate cytidylyltransferase: rfbF (FXN65_08265).
D-Glucose => D-Glucose 6-phosphate. ATP + D-Glucose <=> ADP + D-Glucose 6-phosphate (R00299, EC 2.7.1.2). Catalysed by glucokinase: FXN65_06570.
D-Glucose 6-phosphate <=> D-Fructose 6-phosphate (R00771, EC 5.3.1.9). Catalysed by glucose-6-phosphate isomerase: FXN65_23645.
1,3-beta-D-Glucan => D-Glucose. 1,3-beta-D-Glucan + H2O <=> D-Glucose + 1,3-beta-D-Glucan (R00308, EC 3.2.1.58). Catalysed by glucan 1,3-beta-glucosidase: FXN65_12470.

Name of this pathway: Starch and sucrose metabolism - Metapseudomonas lalkuanensis
KEGG pathway plal00500
Class: Metabolism > Carbohydrate metabolism
